Target: STIP1
Organism: Homo sapiens
Evidence: text mining, prediction, high-throughput screens or automatic expansion of pathway diagrams; not curated as such by hand
Identifier: P31948
Protein name: Stress-induced-phosphoprotein 1

Text-mined or predicted regulation:
- RPS6KA1 (Ribosomal protein S6 kinase alpha-1) acts on STIP1 [Sparser; PMID 22804236]
- FOS (Protein c-Fos) regulates transcription of STIP1 [ENCODE-proximal, PAZAR, DoRothEA confidence D; PMID 20139302]
- TBP (TATA-box-binding protein) induces transcription of STIP1 [ExTRI; PMID 12799429]
- Transcription factors without a cited paper, each regulates transcription of STIP1: CEBPA, CTCF, EGR1, ETS1, MITF, STAT1, ZNF263 [PAZAR, DoRothEA confidence D]; CEBPZ, RARA, SREBF1, ZFX [ReMap, DoRothEA confidence D]; IRF3 [ENCODE-proximal, ReMap, DoRothEA confidence D]; NFYA, NFYB, PBX3, SP1, SP2 [ENCODE-proximal]; THAP1 [ARACNe-GTEx, ReMap, DoRothEA confidence C]; USF2 [JASPAR, ReMap, DoRothEA confidence C]
- Phosphorylation at Ser189 by RPS6KA1 [Sparser; PMID 22804236]
- Phosphorylation at Thr198 by DYRK4 [PhosphoNetworks]
- Phosphorylation at Tyr354 by TNNI3K [PhosphoNetworks]
- Phosphorylation at Ser481 by MAP4K2 [PhosphoNetworks]